One subsystem of EMBL GEMs Planifilum fulgidum DSM 44945, a genome-scale metabolic model of Planifilum fulgidum DSM 44945: 5 reactions and 3 genes.
The model file names no subsystems; reactions are grouped by the subsystem or pathway that their identifiers have in BiGG, VMH, KEGG or MetaCyc, so a group may be only a fragment of its pathway.

reaction | equation | compartment | EC | gene rule | PMID
Betaine-aldehyde dehydrogenase | Betaine aldehyde + H2O + NAD+ -> Glycine betaine + 2 H+ + NADH | cytosol | 1.2.1.8 | WP_092039170.1 | -
Betaine-homocysteine S-methyltransferase | Glycine betaine + L-Homocysteine -> L-Methionine + N,N-Dimethylglycine | cytosol | 2.1.1.5 | - | -
DMGDH | FAD + H2O + N,N-Dimethylglycine <-> FADH2 + Formaldehyde + Sarcosine | cytosol | - | - | -
Glycine-cleavage complex | Glycine + H+ + Lipoylprotein -> CO2 + S Aminomethyldihydrolipoylprotein | cytosol | 1.4.4.2 | WP_092039836.1 and WP_092039838.1 | -
Dihydrolipoamide dehydrogenase | NAD+ + Dihydrolipoyl carrier protein LarG -> H+ + NADH + Lipoyl carrier protein LarG | cytosol | - | - | -

Genes: WP_092039170.1, WP_092039836.1, WP_092039838.1

Subsystem: Glycine, serine and threonine metabolism